Organism: Martinezella paranaensis. Proteins placed by automatic annotation (unreviewed entries).

Sub-pathway: betaine from betaine aldehyde
Step 1 of 1: betaine-aldehyde dehydrogenase (EC 1.2.1.8). Genes: betB (GGD50_000358, A0A7W8XLW1)
  betaine aldehyde + NAD(+) + H2O = glycine betaine + NADH + 2 H(+) [RHEA:15305]
Step 1 of 1: betaine-aldehyde dehydrogenase (EC 1.2.1.8); choline dehydrogenase (EC 1.1.99.1). Genes: betA (GGD50_000357, A0A7W8XLW9)
  betaine aldehyde + NAD(+) + H2O = glycine betaine + NADH + 2 H(+) [RHEA:15305]
  choline + A = betaine aldehyde + AH2 [RHEA:17433]

Not placed at a step:
Other members. Genes: betI (GGD50_000359, A0A7W8XLS8)

Pathway: betaine biosynthesis via choline pathway (amine and polyamine biosynthesis) in Martinezella paranaensis.
